Oxidative phosphorylation in Methyloceanibacter marginalis

Class: Energy metabolism. Proteins placed by automatic annotation (unreviewed entries).

Member: cytochrome-c oxidase (EC 7.1.1.9). Genes: AUC71_05285 (A0A1E3VII8), AUC71_12670 (A0A1E3WAZ8), AUC71_09395 (A0A1E3WEM5)
  4 Fe(II)-[cytochrome c] + O2 + 8 H(+)(in) = 4 Fe(III)-[cytochrome c] + 2 H2O + 4 H(+)(out) [RHEA:11436]
Other members. Genes: AUC71_12685 (A0A1E3WAR7)
